# Arginine and proline metabolism - Barnesiella viscericola
KEGG pathway bvs00330
Organism: Barnesiella viscericola (Prokaryotes > Bacteria > Bacteroidota > Barnesiella)
Projected from a reference pathway through KEGG orthologs, so not all of it need apply to this organism.
Only part of this genome's gene assignments is listed here.
Class: Metabolism > Amino acid metabolism

## Proline biosynthesis, glutamate => proline (module M00015, complete in this genome)
Step 1: L-Glutamate => L-Glutamyl 5-phosphate. ATP + L-Glutamate <=> ADP + L-Glutamyl 5-phosphate (R00239, EC 2.7.2.11). Catalysed by glutamate 5-kinase: BARVI_08575.
Step 2: L-Glutamyl 5-phosphate => L-Glutamate 5-semialdehyde. L-Glutamate 5-semialdehyde + Orthophosphate + NADP+ <=> L-Glutamyl 5-phosphate + NADPH + H+ (R03313, EC 1.2.1.41). Catalysed by glutamate-5-semialdehyde dehydrogenase: BARVI_08570.
Step 3: L-Glutamate 5-semialdehyde <=> (S)-1-Pyrroline-5-carboxylate. L-Glutamate 5-semialdehyde <=> (S)-1-Pyrroline-5-carboxylate + H2O (R03314). Non-enzymatic.
Step 4: (S)-1-Pyrroline-5-carboxylate <=> L-Proline. L-Proline + NADP+ <=> (S)-1-Pyrroline-5-carboxylate + NADPH + H+ (R01251, EC 1.5.1.2). Catalysed by pyrroline-5-carboxylate reductase: BARVI_09370.

## Further reactions
* L-Arginine => Agmatine. L-Arginine <=> Agmatine + CO2 (R00566, EC 4.1.1.19). Catalysed by arginine decarboxylase: BARVI_09100.
* N4-Acetylaminobutanal => 4-Acetamidobutanoate. N4-Acetylaminobutanal + NAD+ + H2O <=> 4-Acetamidobutanoate + NADH + H+ (R05050, EC 1.2.1.3). Catalysed by aldehyde dehydrogenase (NAD+): BARVI_02455.
* (S)-1-Pyrroline-5-carboxylate <=> L-Proline. L-Proline + NAD+ <=> (S)-1-Pyrroline-5-carboxylate + NADH + H+ (R01248, EC 1.5.1.2). Catalysed by pyrroline-5-carboxylate reductase: BARVI_09370.
* Agmatine => N-Carbamoylputrescine. Agmatine + H2O <=> N-Carbamoylputrescine + Ammonia (R01416, EC 3.5.3.12). Catalysed by agmatine deiminase: BARVI_02165, BARVI_02525.
* N-Carbamoylputrescine => Putrescine. N-Carbamoylputrescine + H2O <=> Putrescine + CO2 + Ammonia (R01152, EC 3.5.1.53). Catalysed by N-carbamoylputrescine amidase: BARVI_02170.
* 4-Aminobutyraldehyde => 4-Aminobutanoate. 4-Aminobutyraldehyde + NADP+ + H2O <=> 4-Aminobutanoate + NADPH + H+ (R01986, EC 1.2.1.3). Catalysed by aldehyde dehydrogenase (NAD+): BARVI_02455.
* 4-Aminobutyraldehyde => 4-Aminobutanoate. 4-Aminobutyraldehyde + NAD+ + H2O <=> 4-Aminobutanoate + NADH + H+ (R02549, EC 1.2.1.3). Catalysed by aldehyde dehydrogenase (NAD+): BARVI_02455.
* Putrescine => N-Acetylputrescine. Acetyl-CoA + Putrescine <=> CoA + N-Acetylputrescine (R01154, EC 2.3.1.57). Catalysed by diamine N-acetyltransferase: BARVI_05530.
* Carboxyspermidine => Spermidine. Carboxyspermidine <=> Spermidine + CO2 (R09081, EC 4.1.1.96). Catalysed by carboxynorspermidine decarboxylase: BARVI_02475.
* Agmatine => N1-[(S)-3-amino-3-carboxypropyl]agmatine. N1-[(S)-3-amino-3-carboxypropyl]agmatine + NADP+ + H2O <=> Agmatine + L-Aspartate 4-semialdehyde + NADPH + H+ (R13291, EC 1.5.1.55). Catalysed by carboxyaminopropylagmatine dehydrogenase: BARVI_04940.
* L-1-Pyrroline-3-hydroxy-5-carboxylate => Hydroxyproline. Hydroxyproline + NAD+ <=> L-1-Pyrroline-3-hydroxy-5-carboxylate + NADH + H+ (R03291, EC 1.5.1.2). Catalysed by pyrroline-5-carboxylate reductase: BARVI_09370.
* L-1-Pyrroline-3-hydroxy-5-carboxylate => Hydroxyproline. Hydroxyproline + NADP+ <=> L-1-Pyrroline-3-hydroxy-5-carboxylate + NADPH + H+ (R03293, EC 1.5.1.2). Catalysed by pyrroline-5-carboxylate reductase: BARVI_09370.
* L-erythro-4-Hydroxyglutamate => (4R)-4-Hydroxy-2-oxoglutarate. L-erythro-4-Hydroxyglutamate + 2-Oxoglutarate <=> (4R)-4-Hydroxy-2-oxoglutarate + L-Glutamate (R05052, EC 2.6.1.1). Catalysed by aspartate aminotransferase: BARVI_01270, BARVI_05900.
* Carboxynorspermidine => Norspermidine. Carboxynorspermidine <=> Norspermidine + CO2 (R09082, EC 4.1.1.96). Catalysed by carboxynorspermidine decarboxylase: BARVI_02475.

## Modules complete in this genome
* Proline biosynthesis, glutamate => proline (M00015)
